Pathway: Phosphatidylinositol signaling system - Gavialis gangeticus (Gharial)
KEGG pathway ggn04070
Organism: Gavialis gangeticus (Gharial) (Eukaryotes > Animals > Reptiles > Crocodylia)
Genes are placed on KEGG's reference pathway by orthology. The organism may not use every step.
Class: Environmental Information Processing > Signal transduction

[Reactions]
  1D-myo-Inositol 3-phosphate => myo-Inositol. 1D-myo-Inositol 3-phosphate + H2O <=> myo-Inositol + Orthophosphate (R01187, EC 3.1.3.25). Catalysed by myo-inositol-1(or 4)-monophosphatase: IMPA2 (109303105), IMPA1 (109304989).
  1-Phosphatidyl-D-myo-inositol => 1,2-Diacyl-sn-glycerol + Inositol 1-phosphate. 1-Phosphatidyl-D-myo-inositol + H2O <=> Inositol 1-phosphate + 1,2-Diacyl-sn-glycerol (R03332, EC 3.1.4.11). Catalysed by phosphatidylinositol phospholipase C, gamma-1: PLCG1 (109292397), 109305247; phosphatidylinositol phospholipase C, delta: PLCD1 (109291198), PLCD3 (109302056); phosphatidylinositol phospholipase C, beta: PLCB1 (109296708), PLCB4 (109296711), PLCB2 (109298736); phosphatidylinositol phospholipase C, gamma-2: PLCG2 (109289467); phosphatidylinositol phospholipase C, epsilon: PLCE1 (109287491); phosphatidylinositol phospholipase C, zeta: PLCZ1 (109296427).
  Inositol 1-phosphate => myo-Inositol. Inositol 1-phosphate + H2O <=> myo-Inositol + Orthophosphate (R01185, EC 3.1.3.25). Catalysed by myo-inositol-1(or 4)-monophosphatase: IMPA2, IMPA1.
  1,2-Diacyl-sn-glycerol => Phosphatidate. ATP + 1,2-Diacyl-sn-glycerol <=> ADP + Phosphatidate (R02240, EC 2.7.1.107). Catalysed by diacylglycerol kinase (ATP): DGKD (109288259), DGKB (109291456), 109294335, DGKI (109296177), DGKE (109297410), DGKQ (109298078), DGKZ (109298911), 109300514, DGKH (109303005).
  Phosphatidate => CDP-diacylglycerol. CTP + Phosphatidate <=> Diphosphate + CDP-diacylglycerol (R01799, EC 2.7.7.41). Catalysed by phosphatidate cytidylyltransferase: CDS2 (109295480), CDS1 (109303680).
  1-Phosphatidyl-D-myo-inositol => 1-Phosphatidyl-1D-myo-inositol 4-phosphate. ATP + 1-Phosphatidyl-D-myo-inositol <=> ADP + 1-Phosphatidyl-1D-myo-inositol 4-phosphate (R03361, EC 2.7.1.67). Catalysed by phosphatidylinositol 4-kinase A: PI4KA (109290429); phosphatidylinositol 4-kinase type 2: PI4K2A (109287168), PI4K2B (109303830).
  1-Phosphatidyl-1D-myo-inositol 4-phosphate => 1-Phosphatidyl-D-myo-inositol 4,5-bisphosphate. ATP + 1-Phosphatidyl-1D-myo-inositol 4-phosphate <=> ADP + 1-Phosphatidyl-D-myo-inositol 4,5-bisphosphate (R03469, EC 2.7.1.68). Catalysed by 1-phosphatidylinositol-4-phosphate 5-kinase: PIP5K1C (109294790), PIP5K1B (109297610).
  1-Phosphatidyl-D-myo-inositol 4,5-bisphosphate => D-myo-Inositol 1,4,5-trisphosphate + 1,2-Diacyl-sn-glycerol. 1-Phosphatidyl-D-myo-inositol 4,5-bisphosphate + H2O <=> D-myo-Inositol 1,4,5-trisphosphate + 1,2-Diacyl-sn-glycerol (R03435, EC 3.1.4.11). Catalysed by phosphatidylinositol phospholipase C, gamma-1: PLCG1, 109305247; phosphatidylinositol phospholipase C, delta: PLCD1, PLCD3; phosphatidylinositol phospholipase C, beta: PLCB1, PLCB4, PLCB2; phosphatidylinositol phospholipase C, gamma-2: PLCG2; phosphatidylinositol phospholipase C, epsilon: PLCE1; phosphatidylinositol phospholipase C, zeta: PLCZ1.
  D-myo-Inositol 1,4,5-trisphosphate => 1D-myo-Inositol 1,4-bisphosphate. D-myo-Inositol 1,4,5-trisphosphate + H2O <=> 1D-myo-Inositol 1,4-bisphosphate + Orthophosphate (R03394, EC 3.1.3.56). Catalysed by inositol polyphosphate 5-phosphatase INPP5A: INPP5A (109287734).
  myo-Inositol 4-phosphate => myo-Inositol. myo-Inositol 4-phosphate + H2O <=> myo-Inositol + Orthophosphate (R01186, EC 3.1.3.25). Catalysed by myo-inositol-1(or 4)-monophosphatase: IMPA2, IMPA1.
  D-myo-Inositol 1,4,5-trisphosphate => 1D-myo-Inositol 1,3,4,5-tetrakisphosphate. ATP + D-myo-Inositol 1,4,5-trisphosphate <=> ADP + 1D-myo-Inositol 1,3,4,5-tetrakisphosphate (R03433, EC 2.7.1.127). Catalysed by 1D-myo-inositol-triphosphate 3-kinase: ITPKA (109299345).
  1D-myo-Inositol 1,3,4,5-tetrakisphosphate => 1D-myo-Inositol 1,3,4-trisphosphate. 1D-myo-Inositol 1,3,4,5-tetrakisphosphate + H2O <=> 1D-myo-Inositol 1,3,4-trisphosphate + Orthophosphate (R03430, EC 3.1.3.56). Catalysed by inositol polyphosphate 5-phosphatase INPP5A: INPP5A.
  1D-myo-Inositol 1,3,4-trisphosphate => 1D-myo-Inositol 1,3,4,6-tetrakisphosphate. ATP + 1D-myo-Inositol 1,3,4-trisphosphate <=> ADP + 1D-myo-Inositol 1,3,4,6-tetrakisphosphate (R03429, EC 2.7.1.159). Catalysed by inositol-1,3,4-trisphosphate 5/6-kinase / inositol-tetrakisphosphate 1-kinase: ITPK1 (109298509).
  1D-myo-Inositol 1,3,4,6-tetrakisphosphate => 1D-myo-Inositol 1,3,4,5,6-pentakisphosphate. ATP + 1D-myo-Inositol 1,3,4,6-tetrakisphosphate <=> ADP + 1D-myo-Inositol 1,3,4,5,6-pentakisphosphate (R03478, EC 2.7.1.140). Catalysed by inositol-polyphosphate multikinase: IPMK (109290904).
  Phytic acid => 1-Diphosinositol pentakisphosphate. ATP + Phytic acid <=> ADP + 1-Diphosinositol pentakisphosphate (R05799, EC 2.7.4.24). Catalysed by inositol-hexakisphosphate/diphosphoinositol-pentakisphosphate 1-kinase: PPIP5K1 (109288387), PPIP5K2 (109297457).
  1-Diphosinositol pentakisphosphate => 1D-myo-Inositol 1,5-bis(diphosphate) 2,3,4,6-tetrakisphosphate. ATP + 1-Diphosinositol pentakisphosphate <=> ADP + 1D-myo-Inositol 1,5-bis(diphosphate) 2,3,4,6-tetrakisphosphate (R10548, EC 2.7.4.21). Catalysed by inositol-hexakisphosphate 5-kinase: IP6K2 (109289076), IP6K1 (109289192), IP6K3 (109295367).
  Phytic acid => 5-PP-InsP5. ATP + Phytic acid <=> ADP + 5-PP-InsP5 (R09087, EC 2.7.4.21). Catalysed by inositol-hexakisphosphate 5-kinase: IP6K2, IP6K1, IP6K3.
  5-PP-InsP5 => 1D-myo-Inositol 1,5-bis(diphosphate) 2,3,4,6-tetrakisphosphate. ATP + 5-PP-InsP5 <=> ADP + 1D-myo-Inositol 1,5-bis(diphosphate) 2,3,4,6-tetrakisphosphate (R08964, EC 2.7.4.24). Catalysed by inositol-hexakisphosphate/diphosphoinositol-pentakisphosphate 1-kinase: PPIP5K1, PPIP5K2.
  1D-myo-Inositol 1,3,4-trisphosphate => D-myo-Inositol 1,3-bisphosphate. 1D-myo-Inositol 1,3,4-trisphosphate + H2O <=> D-myo-Inositol 1,3-bisphosphate + Orthophosphate (R10950, EC 3.1.3.66). Catalysed by inositol polyphosphate-4-phosphatase: INPP4B (109301180), INPP4A (109302773).
  D-myo-Inositol 1,3-bisphosphate => Inositol 1-phosphate. D-myo-Inositol 1,3-bisphosphate + H2O <=> Inositol 1-phosphate + Orthophosphate (R03330, EC 3.1.3.64). Catalysed by myotubularin: MTM1 (109300811).
  1D-myo-Inositol 1,3,4,5-tetrakisphosphate => 1D-myo-Inositol 1,3,4,5,6-pentakisphosphate. ATP + 1D-myo-Inositol 1,3,4,5-tetrakisphosphate <=> ADP + 1D-myo-Inositol 1,3,4,5,6-pentakisphosphate (R10953, EC 2.7.1.151). Catalysed by inositol-polyphosphate multikinase: IPMK.
  D-myo-Inositol 1,4,5-trisphosphate => 1D-myo-Inositol 1,4,5,6-tetrakisphosphate. ATP + D-myo-Inositol 1,4,5-trisphosphate <=> ADP + 1D-myo-Inositol 1,4,5,6-tetrakisphosphate (R05800, EC 2.7.1.151). Catalysed by inositol-polyphosphate multikinase: IPMK.
  1D-myo-Inositol 1,4,5,6-tetrakisphosphate => 1D-myo-Inositol 1,3,4,5,6-pentakisphosphate. ATP + 1D-myo-Inositol 1,4,5,6-tetrakisphosphate <=> ADP + 1D-myo-Inositol 1,3,4,5,6-pentakisphosphate (R05801, EC 2.7.1.151). Catalysed by inositol-polyphosphate multikinase: IPMK.
  1-Phosphatidyl-D-myo-inositol 4,5-bisphosphate => 1-Phosphatidyl-1D-myo-inositol 4-phosphate. 1-Phosphatidyl-D-myo-inositol 4,5-bisphosphate + H2O <=> 1-Phosphatidyl-1D-myo-inositol 4-phosphate + Orthophosphate (R04404, EC 3.1.3.36). Catalysed by inositol polyphosphate 5-phosphatase INPP5B/F: INPP5B (109294227), OCRL (109300503); inositol polyphosphate 5-phosphatase INPP5E: INPP5E (109293032); synaptojanin: SYNJ1 (109302725), SYNJ2 (109304442).
  1-Phosphatidyl-1D-myo-inositol 4-phosphate => 1-Phosphatidyl-1D-myo-inositol 3,4-bisphosphate. ATP + 1-Phosphatidyl-1D-myo-inositol 4-phosphate <=> ADP + 1-Phosphatidyl-1D-myo-inositol 3,4-bisphosphate (R05795, EC 2.7.1.154). Catalysed by phosphatidylinositol-4-phosphate 3-kinase: PIK3C2B (109295227), PIK3C2G (109296426), PIK3C2A (109299124); phosphoinositide-3-kinase regulatory subunit alpha/beta/delta: PIK3R3 (109286709), PIK3R2 (109294997), PIK3R1 (109297752).
  1-Phosphatidyl-1D-myo-inositol 3,4-bisphosphate => 1-Phosphatidyl-1D-myo-inositol 3-phosphate. D-myo-Inositol 3,4-bisphosphate + H2O <=> 1D-myo-Inositol 3-phosphate + Orthophosphate (R04372, EC 3.1.3.66). Catalysed by inositol polyphosphate-4-phosphatase: INPP4B, INPP4A.
  1-Phosphatidyl-1D-myo-inositol 3-phosphate => 1-Phosphatidyl-D-myo-inositol. 1-Phosphatidyl-1D-myo-inositol 3-phosphate + H2O <=> 1-Phosphatidyl-D-myo-inositol + Orthophosphate (R03363, EC 3.1.3.64, 3.1.3.67). Catalysed by myotubularin: MTM1; phosphatidylinositol-3,4,5-trisphosphate 3-phosphatase and dual-specificity protein phosphatase PTEN: PTEN (109290926).
  1-Phosphatidyl-D-myo-inositol => 1-Phosphatidyl-1D-myo-inositol 3-phosphate. ATP + 1-Phosphatidyl-D-myo-inositol <=> ADP + 1-Phosphatidyl-1D-myo-inositol 3-phosphate (R03362, EC 2.7.1.137, 2.7.1.154). Catalysed by phosphatidylinositol 3-kinase: PIK3C3 (109297987); phosphatidylinositol-4-phosphate 3-kinase: PIK3C2B, PIK3C2G, PIK3C2A; phosphoinositide-3-kinase regulatory subunit alpha/beta/delta: PIK3R3, PIK3R2, PIK3R1.
  1-Phosphatidyl-1D-myo-inositol 3-phosphate => 1-Phosphatidyl-1D-myo-inositol 3,5-bisphosphate. ATP + 1-Phosphatidyl-1D-myo-inositol 3-phosphate <=> ADP + 1-Phosphatidyl-1D-myo-inositol 3,5-bisphosphate (R05802, EC 2.7.1.150). Catalysed by 1-phosphatidylinositol-3-phosphate 5-kinase: PIKFYVE (109301997).
  1-Phosphatidyl-1D-myo-inositol 3,5-bisphosphate => 1-Phosphatidyl-1D-myo-inositol 5-phosphate. 1-Phosphatidyl-1D-myo-inositol 3,5-bisphosphate + H2O <=> 1-Phosphatidyl-1D-myo-inositol 5-phosphate + Orthophosphate (R10928, EC 3.1.3.95). Catalysed by myotubularin: MTM1; myotubularin-related protein 1/2: MTMR1 (109300808), MTMR2 (109302711); myotubularin-related protein 3/4: MTMR4 (109290135), MTMR3 (109290301); myotubularin-related protein 6/7/8: MTMR8 (109300696), MTMR6 (109302973), MTMR7 (109304081); myotubularin-related protein 14: MTMR14 (109288843).
  1-Phosphatidyl-1D-myo-inositol 5-phosphate => 1-Phosphatidyl-D-myo-inositol 4,5-bisphosphate. ATP + 1-Phosphatidyl-1D-myo-inositol 5-phosphate <=> ADP + 1-Phosphatidyl-D-myo-inositol 4,5-bisphosphate (R05803, EC 2.7.1.149). Catalysed by 1-phosphatidylinositol-5-phosphate 4-kinase: PIP4K2B (109290808), PIP4K2A (109291326).
  1-Phosphatidyl-D-myo-inositol 4,5-bisphosphate => Phosphatidylinositol-3,4,5-trisphosphate. ATP + 1-Phosphatidyl-D-myo-inositol 4,5-bisphosphate <=> ADP + Phosphatidylinositol-3,4,5-trisphosphate (R04545, EC 2.7.1.153). Catalysed by phosphatidylinositol-4,5-bisphosphate 3-kinase catalytic subunit alpha/beta/delta: PIK3CA (109288005), PIK3CB (109288217), PIK3CD (109293698); phosphoinositide-3-kinase regulatory subunit alpha/beta/delta: PIK3R3, PIK3R2, PIK3R1.
  Phosphatidylinositol-3,4,5-trisphosphate => 1-Phosphatidyl-D-myo-inositol 4,5-bisphosphate. Phosphatidylinositol-3,4,5-trisphosphate + H2O <=> 1-Phosphatidyl-D-myo-inositol 4,5-bisphosphate + Orthophosphate (R04513, EC 3.1.3.67). Catalysed by phosphatidylinositol-3,4,5-trisphosphate 3-phosphatase and dual-specificity protein phosphatase PTEN: PTEN.
  1-Phosphatidyl-D-myo-inositol 4,5-bisphosphate => 1-Phosphatidyl-1D-myo-inositol 5-phosphate. 1-Phosphatidyl-D-myo-inositol 4,5-bisphosphate + H2O <=> 1-Phosphatidyl-1D-myo-inositol 5-phosphate + Orthophosphate (R08981, EC 3.1.3.78). Catalysed by phosphatidylinositol-4,5-bisphosphate 4-phosphatase: PIP4P1 (109294681), PIP4P2 (109305031).
  Phosphatidylinositol-3,4,5-trisphosphate => 1-Phosphatidyl-1D-myo-inositol 3,4-bisphosphate. Phosphatidylinositol-3,4,5-trisphosphate + H2O <=> 1-Phosphatidyl-1D-myo-inositol 3,4-bisphosphate + Orthophosphate (R09827, EC 3.1.3.36, 3.1.3.86). Catalysed by inositol polyphosphate 5-phosphatase INPP5B/F: INPP5B, OCRL; phosphatidylinositol-3,4,5-trisphosphate 5-phosphatase 1: INPP5D (109288262); phosphatidylinositol-3,4,5-trisphosphate 5-phosphatase 2: INPPL1 (109288669), 109300477; inositol polyphosphate 5-phosphatase INPP5E: INPP5E; synaptojanin: SYNJ1, SYNJ2.
  1-Phosphatidyl-1D-myo-inositol 3,4-bisphosphate => 1-Phosphatidyl-1D-myo-inositol 4-phosphate. 1-Phosphatidyl-1D-myo-inositol 3,4-bisphosphate + H2O <=> 1-Phosphatidyl-1D-myo-inositol 4-phosphate + Orthophosphate (R06875, EC 3.1.3.64). Catalysed by myotubularin: MTM1.
  1-Phosphatidyl-1D-myo-inositol 4-phosphate => 1,2-Diacyl-sn-glycerol + 1D-myo-Inositol 1,4-bisphosphate. 1-Phosphatidyl-1D-myo-inositol 4-phosphate + H2O <=> 1D-myo-Inositol 1,4-bisphosphate + 1,2-Diacyl-sn-glycerol (R10952, EC 3.1.4.11). Catalysed by phosphatidylinositol phospholipase C, gamma-1: PLCG1, 109305247; phosphatidylinositol phospholipase C, delta: PLCD1, PLCD3; phosphatidylinositol phospholipase C, beta: PLCB1, PLCB4, PLCB2; phosphatidylinositol phospholipase C, gamma-2: PLCG2; phosphatidylinositol phospholipase C, epsilon: PLCE1; phosphatidylinositol phospholipase C, zeta: PLCZ1.
  1-Phosphatidyl-1D-myo-inositol 4-phosphate => 1-Phosphatidyl-D-myo-inositol. 1-Phosphatidyl-1D-myo-inositol 4-phosphate + H2O <=> 1-Phosphatidyl-D-myo-inositol + Orthophosphate (R11680, EC 3.1.3.-). Catalysed by phosphatidylinositol 4-phosphatase: SACM1L (109291774); phosphatidylinositol 4-phosphatase: INPP5F (109287668).
  1-Phosphatidyl-D-myo-inositol => 1-Phosphatidyl-1D-myo-inositol 5-phosphate. ATP + 1-Phosphatidyl-D-myo-inositol <=> ADP + 1-Phosphatidyl-1D-myo-inositol 5-phosphate (R10951, EC 2.7.1.150). Catalysed by 1-phosphatidylinositol-3-phosphate 5-kinase: PIKFYVE.

[Other genes on the map]
  BPNT2 (109298739): inositol monophosphatase 3 [K15759; EC 3.1.3.7]
  ITPR1 (109288949): inositol 1,4,5-trisphosphate receptor type 1 isoform X1 [K04958]
  ITPR2 (109296316): inositol 1,4,5-trisphosphate receptor type 2 isoform X1 [K04959]
  ITPR3 (109295368): inositol 1,4,5-trisphosphate receptor type 3 isoform X1 [K04960]
  PRKCB (109294289): protein kinase [K19662; EC 2.7.11.13]
